# Purine metabolism - Mycobacterium ulcerans
KEGG pathway mul00230
Organism: Mycobacterium ulcerans (Prokaryotes > Bacteria > Actinomycetota > Mycobacterium)
Projected from a reference pathway through KEGG orthologs, so not all of it need apply to this organism.
Class: Metabolism > Nucleotide metabolism

## De novo purine biosynthesis, PRPP + glutamine => IMP (module M00048, complete in this genome)
1) 5-Phospho-alpha-D-ribose 1-diphosphate + L-Glutamine => 5-Phosphoribosylamine. 5-Phosphoribosylamine + Diphosphate + L-Glutamate <=> L-Glutamine + 5-Phospho-alpha-D-ribose 1-diphosphate + H2O (R01072, EC 2.4.2.14). Catalysed by amidophosphoribosyltransferase: purF (MUL_0417).
2) 5-Phosphoribosylamine => 5'-Phosphoribosylglycinamide. ATP + 5-Phosphoribosylamine + Glycine <=> ADP + Orthophosphate + 5'-Phosphoribosylglycinamide (R04144, EC 6.3.4.13). Catalysed by phosphoribosylamine---glycine ligase: purD (MUL_0481).
3) 5'-Phosphoribosylglycinamide => 5'-Phosphoribosyl-N-formylglycinamide. 10-Formyltetrahydrofolate + 5'-Phosphoribosylglycinamide <=> Tetrahydrofolate + 5'-Phosphoribosyl-N-formylglycinamide (R04325, EC 2.1.2.2). Catalysed by phosphoribosylglycinamide formyltransferase 1: purN (MUL_4713).
4) 5'-Phosphoribosyl-N-formylglycinamide => 2-(Formamido)-N1-(5'-phosphoribosyl)acetamidine. ATP + 5'-Phosphoribosyl-N-formylglycinamide + L-Glutamine + H2O <=> ADP + Orthophosphate + 2-(Formamido)-N1-(5'-phosphoribosyl)acetamidine + L-Glutamate (R04463, EC 6.3.5.3). Catalysed by phosphoribosylformylglycinamidine synthase subunit PurS: MUL_0400; phosphoribosylformylglycinamidine synthase subunit PurQ / glutaminase: purQ (MUL_0401); phosphoribosylformylglycinamidine synthase subunit PurL: purL (MUL_0410).
5) 2-(Formamido)-N1-(5'-phosphoribosyl)acetamidine => Aminoimidazole ribotide. ATP + 2-(Formamido)-N1-(5'-phosphoribosyl)acetamidine <=> ADP + Orthophosphate + Aminoimidazole ribotide (R04208, EC 6.3.3.1). Catalysed by phosphoribosylformylglycinamidine cyclo-ligase: purM (MUL_0418).
6) Aminoimidazole ribotide => 5-Carboxyamino-1-(5-phospho-D-ribosyl)imidazole. ATP + Aminoimidazole ribotide + HCO3- <=> ADP + Orthophosphate + 5-Carboxyamino-1-(5-phospho-D-ribosyl)imidazole (R07404, EC 6.3.4.18). Catalysed by 5-(carboxyamino)imidazole ribonucleotide synthase: purK (MUL_2628).
7) 5-Carboxyamino-1-(5-phospho-D-ribosyl)imidazole <=> 1-(5-Phospho-D-ribosyl)-5-amino-4-imidazolecarboxylate (R07405, EC 5.4.99.18). Catalysed by 5-(carboxyamino)imidazole ribonucleotide mutase: purE (MUL_2627).
8) 1-(5-Phospho-D-ribosyl)-5-amino-4-imidazolecarboxylate <=> 1-(5'-Phosphoribosyl)-5-amino-4-(N-succinocarboxamide)-imidazole. ATP + 1-(5-Phospho-D-ribosyl)-5-amino-4-imidazolecarboxylate + L-Aspartate <=> ADP + Orthophosphate + 1-(5'-Phosphoribosyl)-5-amino-4-(N-succinocarboxamide)-imidazole (R04591, EC 6.3.2.6). Catalysed by phosphoribosylaminoimidazole-succinocarboxamide synthase: purC (MUL_0497).
9) 1-(5'-Phosphoribosyl)-5-amino-4-(N-succinocarboxamide)-imidazole <=> 1-(5'-Phosphoribosyl)-5-amino-4-imidazolecarboxamide. 1-(5'-Phosphoribosyl)-5-amino-4-(N-succinocarboxamide)-imidazole <=> Fumarate + 1-(5'-Phosphoribosyl)-5-amino-4-imidazolecarboxamide (R04559, EC 4.3.2.2). Catalysed by adenylosuccinate lyase: purB (MUL_0490).
10) 1-(5'-Phosphoribosyl)-5-amino-4-imidazolecarboxamide => 1-(5'-Phosphoribosyl)-5-formamido-4-imidazolecarboxamide. 10-Formyltetrahydrofolate + 1-(5'-Phosphoribosyl)-5-amino-4-imidazolecarboxamide <=> Tetrahydrofolate + 1-(5'-Phosphoribosyl)-5-formamido-4-imidazolecarboxamide (R04560, EC 2.1.2.3). Catalysed by phosphoribosylaminoimidazolecarboxamide formyltransferase / IMP cyclohydrolase: purH (MUL_4712).
11) 1-(5'-Phosphoribosyl)-5-formamido-4-imidazolecarboxamide <=> IMP. IMP + H2O <=> 1-(5'-Phosphoribosyl)-5-formamido-4-imidazolecarboxamide (R01127, EC 3.5.4.10). Catalysed by phosphoribosylaminoimidazolecarboxamide formyltransferase / IMP cyclohydrolase: purH.

## Purine degradation, xanthine => urea (module M00546, complete in this genome)
1) Xanthine => Urate. Xanthine + NAD+ + H2O <=> Urate + NADH + H+ (R02103, EC 1.17.1.4). Catalysed by xanthine dehydrogenase YagR molybdenum-binding subunit: coxL_1 (MUL_4580); xanthine dehydrogenase YagS FAD-binding subunit: coxM_1 (MUL_4579); xanthine dehydrogenase YagT iron-sulfur-binding subunit: coxS_1 (MUL_4578).
2) Urate => 5-Hydroxyisourate. Urate + NADH + H+ + Oxygen <=> 5-Hydroxyisourate + NAD+ + H2O (R09514, EC 1.14.13.113). Catalysed by FAD-dependent urate hydroxylase: MUL_0460.
3) 5-Hydroxyisourate => 5-Hydroxy-2-oxo-4-ureido-2,5-dihydro-1H-imidazole-5-carboxylate. 5-Hydroxyisourate + H2O <=> 5-Hydroxy-2-oxo-4-ureido-2,5-dihydro-1H-imidazole-5-carboxylate (R06601, EC 3.5.2.17). Catalysed by 5-hydroxyisourate hydrolase: MUL_0457.
4) 5-Hydroxy-2-oxo-4-ureido-2,5-dihydro-1H-imidazole-5-carboxylate => (S)-Allantoin. 5-Hydroxy-2-oxo-4-ureido-2,5-dihydro-1H-imidazole-5-carboxylate <=> (S)-Allantoin + CO2 (R06604, EC 4.1.1.97). Catalysed by 2-oxo-4-hydroxy-4-carboxy-5-ureidoimidazoline decarboxylase: MUL_0456.
5) (S)-Allantoin <=> Allantoate. (S)-Allantoin + H2O <=> Allantoate (R02425, EC 3.5.2.5). Catalysed by allantoinase: MUL_2681.
6) Allantoate <=> Urea. Allantoate + H2O <=> (S)-Ureidoglycolate + Urea (R02422, EC 3.5.3.4). Catalysed by allantoicase: alc (MUL_2682).

## Guanine ribonucleotide biosynthesis, IMP => GDP,GTP (module M00050, complete in this genome)
1) IMP => Xanthosine 5'-phosphate. IMP + NAD+ + H2O <=> Xanthosine 5'-phosphate + NADH + H+ (R01130, EC 1.1.1.205). Catalysed by IMP dehydrogenase: guaB2 (MUL_0900), guaB3 (MUL_0901).
2) Xanthosine 5'-phosphate => GMP. ATP + Xanthosine 5'-phosphate + Ammonia <=> AMP + Diphosphate + GMP (R01230, EC 6.3.5.2). Catalysed by GMP synthase (glutamine-hydrolysing): guaA (MUL_0913). Alternatively: ATP + Xanthosine 5'-phosphate + L-Glutamine + H2O <=> AMP + Diphosphate + GMP + L-Glutamate (R01231, EC 6.3.5.2). Catalysed by GMP synthase (glutamine-hydrolysing): guaA.
3) GMP <=> GDP. ATP + GMP <=> ADP + GDP (R00332, EC 2.7.4.8). Catalysed by guanylate kinase: gmk (MUL_1788).
4) GDP <=> GTP. ATP + GDP <=> ADP + GTP (R00330, EC 2.7.4.6). Catalysed by nucleoside-diphosphate kinase: ndkA (MUL_3716).

## Adenine ribonucleotide biosynthesis, IMP => ADP,ATP (module M00049, complete in this genome)
1) IMP => N6-(1,2-Dicarboxyethyl)-AMP. GTP + IMP + L-Aspartate <=> GDP + Orthophosphate + N6-(1,2-Dicarboxyethyl)-AMP (R01135, EC 6.3.4.4). Catalysed by adenylosuccinate synthase: purA (MUL_2834).
2) N6-(1,2-Dicarboxyethyl)-AMP => AMP. N6-(1,2-Dicarboxyethyl)-AMP <=> Fumarate + AMP (R01083, EC 4.3.2.2). Catalysed by adenylosuccinate lyase: purB.
3) AMP <=> ADP. ATP + AMP <=> 2 ADP (R00127, EC 2.7.4.3). Catalysed by adenylate kinase: adk (MUL_0829).
4) ADP <=> ATP. ATP + NDP <=> ADP + Nucleoside triphosphate (R00331, EC 2.7.4.6). Catalysed by nucleoside-diphosphate kinase: ndkA.

## Deoxyribonucleotide biosynthesis, ADP/GDP/CDP/UDP => dATP/dGTP/dCTP/dUTP (module M00053, complete in this genome)
1) ADP => dADP. dADP + Thioredoxin disulfide + H2O <=> Thioredoxin + ADP (R02017, EC 1.17.4.1). Catalysed by ribonucleoside-diphosphate reductase alpha chain: nrdE (MUL_1878); ribonucleoside-diphosphate reductase beta chain: nrdF2 (MUL_1883).
2) dADP <=> dATP. ATP + dADP <=> ADP + dATP (R01137, EC 2.7.4.6). Catalysed by nucleoside-diphosphate kinase: ndkA.
3) New starting compound: GDP => dGDP. dGDP + Thioredoxin disulfide + H2O <=> GDP + Thioredoxin (R02019, EC 1.17.4.1). Catalysed by ribonucleoside-diphosphate reductase alpha chain: nrdE; ribonucleoside-diphosphate reductase beta chain: nrdF2.
4) dGDP <=> dGTP. ATP + dGDP <=> ADP + dGTP (R01857, EC 2.7.4.6). Catalysed by nucleoside-diphosphate kinase: ndkA.
5) New starting compound: CDP => dCDP. dCDP + Thioredoxin disulfide + H2O <=> Thioredoxin + CDP (R02024, EC 1.17.4.1). Catalysed by ribonucleoside-diphosphate reductase alpha chain: nrdE; ribonucleoside-diphosphate reductase beta chain: nrdF2.
6) dCDP => dCTP. ATP + dCDP <=> ADP + dCTP (R02326, EC 2.7.4.6). Catalysed by nucleoside-diphosphate kinase: ndkA.
7) New starting compound: UDP => dUDP. dUDP + Thioredoxin disulfide + H2O <=> Thioredoxin + UDP (R02018, EC 1.17.4.1). Catalysed by ribonucleoside-diphosphate reductase alpha chain: nrdE; ribonucleoside-diphosphate reductase beta chain: nrdF2.
8) dUDP => dUTP. ATP + dUDP <=> ADP + dUTP (R02331, EC 2.7.4.6). Catalysed by nucleoside-diphosphate kinase: ndkA.

## Adenine ribonucleotide degradation, AMP => Urate (module M00958, partly present)
1) AMP => IMP. Reaction R00181. No gene is listed for this step.
2) IMP => Inosine. Reaction R01126. No gene is listed for this step.
3) From the substrate of step 1: AMP => Adenosine. Reaction R00183. No gene is listed for this step.
4) Adenosine => Inosine. Adenosine + H2O <=> Inosine + Ammonia (R01560, EC 3.5.4.4). Catalysed by adenosine deaminase: add (MUL_1364); purine-nucleoside/S-methyl-5'-thioadenosine phosphorylase / adenosine deaminase: yfiH (MUL_3497).
5) Inosine <=> Hypoxanthine. Inosine + Orthophosphate <=> Hypoxanthine + alpha-D-Ribose 1-phosphate (R01863, EC 2.4.2.1). Catalysed by purine-nucleoside phosphorylase: deoD (MUL_2673); purine-nucleoside/S-methyl-5'-thioadenosine phosphorylase / adenosine deaminase: yfiH.
6) Hypoxanthine => Xanthine. Hypoxanthine + NAD+ + H2O <=> Xanthine + NADH + H+ (R01768, EC 1.17.1.4). Catalysed by xanthine dehydrogenase YagR molybdenum-binding subunit: coxL_1; xanthine dehydrogenase YagS FAD-binding subunit: coxM_1; xanthine dehydrogenase YagT iron-sulfur-binding subunit: coxS_1.
7) Xanthine => Urate. Reaction R02103 (coxL_1, coxM_1, coxS_1), as in step 1 of module M00546.

## Further reactions
* Guanosine <=> Guanine. Guanosine + Orthophosphate <=> Guanine + alpha-D-Ribose 1-phosphate (R02147, EC 2.4.2.1). Catalysed by purine-nucleoside phosphorylase: deoD; purine-nucleoside/S-methyl-5'-thioadenosine phosphorylase / adenosine deaminase: yfiH.
* D-Ribose 5-phosphate => 5-Phospho-alpha-D-ribose 1-diphosphate. ATP + D-Ribose 5-phosphate <=> AMP + 5-Phospho-alpha-D-ribose 1-diphosphate (R01049, EC 2.7.6.1). Catalysed by ribose-phosphate pyrophosphokinase: prsA (MUL_4638).
* 1-(5'-Phosphoribosyl)-5-amino-4-imidazolecarboxamide <=> 5-Amino-4-imidazolecarboxyamide. 1-(5'-Phosphoribosyl)-5-amino-4-imidazolecarboxamide + Diphosphate <=> 5-Amino-4-imidazolecarboxyamide + 5-Phospho-alpha-D-ribose 1-diphosphate (R04378, EC 2.4.2.7). Catalysed by adenine phosphoribosyltransferase: apt (MUL_1728).
* Hypoxanthine => IMP. IMP + Diphosphate <=> Hypoxanthine + 5-Phospho-alpha-D-ribose 1-diphosphate (R01132, EC 2.4.2.8). Catalysed by hypoxanthine phosphoribosyltransferase: hpt (MUL_4200).
* Adenine <=> Deoxyadenosine. Deoxyadenosine + Orthophosphate <=> Adenine + 2-Deoxy-D-ribose 1-phosphate (R02557, EC 2.4.2.1). Catalysed by purine-nucleoside phosphorylase: deoD.
* dAMP <=> dADP. ATP + dAMP <=> ADP + dADP (R01547, EC 2.7.4.3). Catalysed by adenylate kinase: adk.
* Deoxyadenosine => Deoxyinosine. Deoxyadenosine + H2O <=> Deoxyinosine + Ammonia (R02556, EC 3.5.4.4). Catalysed by adenosine deaminase: add.
* Deoxyinosine <=> Hypoxanthine. Deoxyinosine + Orthophosphate <=> Hypoxanthine + 2-Deoxy-D-ribose 1-phosphate (R02748, EC 2.4.2.1). Catalysed by purine-nucleoside phosphorylase: deoD.
* AMP <=> Adenine. AMP + Diphosphate <=> Adenine + 5-Phospho-alpha-D-ribose 1-diphosphate (R00190, EC 2.4.2.7). Catalysed by adenine phosphoribosyltransferase: apt.
* Adenosine <=> AMP. ATP + Adenosine <=> ADP + AMP (R00185, EC 2.7.1.20). Catalysed by adenosine kinase: cbhK (MUL_3559).
* Adenosine <=> Adenine. Adenosine + Orthophosphate <=> Adenine + alpha-D-Ribose 1-phosphate (R01561, EC 2.4.2.1). Catalysed by purine-nucleoside phosphorylase: deoD; purine-nucleoside/S-methyl-5'-thioadenosine phosphorylase / adenosine deaminase: yfiH.
* Xanthine => Xanthosine 5'-phosphate. Xanthosine 5'-phosphate + Diphosphate <=> Xanthine + 5-Phospho-alpha-D-ribose 1-diphosphate (R02142, EC 2.4.2.8). Catalysed by hypoxanthine phosphoribosyltransferase: hpt.
* Xanthosine <=> Xanthine. Xanthosine + Orthophosphate <=> Xanthine + alpha-D-Ribose 1-phosphate (R02297, EC 2.4.2.1). Catalysed by purine-nucleoside phosphorylase: deoD.
* (S)-Allantoin <=> (R)(-)-Allantoin (R03925, EC 5.1.99.3). Catalysed by allantoin racemase: MUL_4626.
* Urea => HCO3- + Ammonia. Urea + 2 H2O <=> HCO3- + 2 Ammonia (R13420, EC 3.5.1.5). Catalysed by urease subunit alpha: ureC (MUL_3029); urease subunit beta: ureB (MUL_3030); urease subunit gamma: ureA (MUL_3031).
* ADP => P1,P4-Bis(5'-adenosyl)tetraphosphate. ADP + ATP <=> Orthophosphate + P1,P4-Bis(5'-adenosyl)tetraphosphate (R00126, EC 2.7.7.53). Catalysed by ATP adenylyltransferase: MUL_3255.
* ATP => AMP. ATP + H2O <=> AMP + Diphosphate (R00087, EC 3.6.1.9). Catalysed by nucleoside triphosphate diphosphatase: MUL_3470, MUL_4633.
* ATP => 3',5'-Cyclic AMP. ATP <=> 3',5'-Cyclic AMP + Diphosphate (R00089, EC 4.6.1.1). Catalysed by adenylate cyclase: MUL_1472, MUL_4470, MUL_0687, MUL_0150, MUL_4221, MUL_2284, MUL_3594, MUL_4617, cyaA (MUL_4940).
* 3',5'-Cyclic AMP => AMP. 3',5'-Cyclic AMP + H2O <=> AMP (R00191, EC 3.1.4.53). Catalysed by 3',5'-cyclic-AMP phosphodiesterase: MUL_0412.
* GMP => IMP. IMP + Ammonia + NADP+ <=> GMP + NADPH + H+ (R01134, EC 1.7.1.7). Catalysed by GMP reductase: guaB1 (MUL_3036).
* Guanine => GMP. GMP + Diphosphate <=> Guanine + 5-Phospho-alpha-D-ribose 1-diphosphate (R01229, EC 2.4.2.8). Catalysed by hypoxanthine phosphoribosyltransferase: hpt.
* dGTP => dGMP. dGTP + H2O <=> dGMP + Diphosphate (R01855, EC 3.6.1.-). Catalysed by XTP/dITP diphosphohydrolase: MUL_3906.
* dGMP <=> dGDP. ATP + dGMP <=> ADP + dGDP (R02090, EC 2.7.4.8). Catalysed by guanylate kinase: gmk.
* N6-Succino-2-amino-2'-deoxyadenylate => dZMP. N6-Succino-2-amino-2'-deoxyadenylate <=> dZMP + Fumarate (R12851, EC 4.3.2.2). Catalysed by adenylosuccinate lyase: purB.
* dZMP => dZDP. dZMP + ATP <=> dZDP + ADP (R12852, EC 2.7.4.8). Catalysed by guanylate kinase: gmk.
* dZDP => dZTP. dZDP + ATP <=> dZTP + ADP (R12853, EC 2.7.4.6). Catalysed by nucleoside-diphosphate kinase: ndkA.
* Deoxyguanosine <=> Guanine. Deoxyguanosine + Orthophosphate <=> Guanine + 2-Deoxy-D-ribose 1-phosphate (R01969, EC 2.4.2.1). Catalysed by purine-nucleoside phosphorylase: deoD.
* dGTP => Deoxyguanosine. dGTP + H2O <=> Deoxyguanosine + Triphosphate (R01856, EC 3.1.5.1). Catalysed by dGTPase: dgt (MUL_1458).
* GTP => GMP. GTP + H2O <=> GMP + Diphosphate (R00426, EC 3.6.1.9). Catalysed by nucleoside triphosphate diphosphatase: MUL_3470, MUL_4633.
* GTP => Guanosine 3'-diphosphate 5'-triphosphate. ATP + GTP <=> AMP + Guanosine 3'-diphosphate 5'-triphosphate (R00429, EC 2.7.6.5). Catalysed by GTP diphosphokinase / guanosine-3',5'-bis(diphosphate) 3'-diphosphatase: relA (MUL_1729).
* Guanosine 3'-diphosphate 5'-triphosphate <=> Guanosine 3',5'-bis(diphosphate). Guanosine 3'-diphosphate 5'-triphosphate + H2O <=> Guanosine 3',5'-bis(diphosphate) + Orthophosphate (R03409, EC 3.6.1.11, 3.6.1.40). Catalysed by exopolyphosphatase / guanosine-5'-triphosphate,3'-diphosphate pyrophosphatase: MUL_4628, MUL_4566.
* Guanosine 3',5'-bis(diphosphate) <=> GDP. Guanosine 3',5'-bis(diphosphate) + H2O <=> GDP + Diphosphate (R00336, EC 3.1.7.2). Catalysed by GTP diphosphokinase / guanosine-3',5'-bis(diphosphate) 3'-diphosphatase: relA.
* GTP => 3',5'-Cyclic GMP. GTP <=> 3',5'-Cyclic GMP + Diphosphate (R00434, EC 4.6.1.1). Catalysed by adenylate cyclase: MUL_1472, MUL_4470, MUL_0687, MUL_0150, MUL_4221, MUL_2284, MUL_3594, MUL_4617, cyaA.
* IDP <=> ITP. ATP + IDP <=> ADP + ITP (R00722, EC 2.7.4.6). Catalysed by nucleoside-diphosphate kinase: ndkA.
* ITP => IMP. ITP + H2O <=> IMP + Diphosphate (R00720, EC 3.6.1.66). Catalysed by XTP/dITP diphosphohydrolase: MUL_3906; nucleoside triphosphate diphosphatase: MUL_3470, MUL_4633.
* alpha-D-Ribose 1-phosphate <=> D-Ribose 5-phosphate (R01057, EC 5.4.2.2). Catalysed by phosphoglucomutase: pgmA (MUL_3442).
* XTP => Xanthosine 5'-phosphate. XTP + H2O <=> Xanthosine 5'-phosphate + Diphosphate (R02720, EC 3.6.1.66). Catalysed by XTP/dITP diphosphohydrolase: MUL_3906.
* dIDP <=> dITP. ATP + dIDP <=> ADP + dITP (R03530, EC 2.7.4.6). Catalysed by nucleoside-diphosphate kinase: ndkA.
* dITP => 2'-Deoxyinosine 5'-phosphate. dITP + H2O <=> 2'-Deoxyinosine 5'-phosphate + Diphosphate (R03531, EC 3.6.1.66). Catalysed by XTP/dITP diphosphohydrolase: MUL_3906.
* Sulfate => Adenylyl sulfate. ATP + Sulfate <=> Diphosphate + Adenylyl sulfate (R00529, EC 2.7.7.4). Catalysed by bifunctional enzyme CysN/CysC: cysN (MUL_3995); sulfate adenylyltransferase subunit 2: cysD (MUL_3996).
* Adenylyl sulfate => 3'-Phosphoadenylyl sulfate. ATP + Adenylyl sulfate <=> ADP + 3'-Phosphoadenylyl sulfate (R00509, EC 2.7.1.25). Catalysed by bifunctional enzyme CysN/CysC: cysN.
* Adenylyl sulfate => P1,P4-Bis(5'-adenosyl)tetraphosphate. Adenylyl sulfate + ATP <=> Sulfate + P1,P4-Bis(5'-adenosyl)tetraphosphate (R01618, EC 2.7.7.53). Catalysed by ATP adenylyltransferase: MUL_3255.

## Compounds on the reference map, across all species
ATP; ADP; CO2; Ammonia; AMP; GDP; Glycine; DNA; GTP; RNA; Glyoxylate; 3'-Phosphoadenylyl sulfate; Adenosine 3',5'-bisphosphate; Sulfate; L-Glutamine; ITP; Urea; IDP; D-Ribose 5-phosphate; 5-Phospho-alpha-D-ribose 1-diphosphate; IMP; dATP; GMP; Adenine; Carbamoyl phosphate; dADP; Oxalate; Adenosine; Adenylyl sulfate; Guanine; Hypoxanthine; dGTP; HCO3-; Inosine; ADP-ribose; Deoxyguanosine; dAMP; dGDP; dGMP; Urate; Xanthine; Guanosine; Allantoate; Deoxyadenosine; 3',5'-Cyclic AMP; (S)-Ureidoglycolate; alpha-D-Ribose 1-phosphate; Xanthosine 5'-phosphate; XTP; Oxalureate; 3',5'-Cyclic GMP; Guanosine 3',5'-bis(diphosphate); P1,P4-Bis(5'-adenosyl)tetraphosphate; P1,P4-Bis(5'-guanosyl) tetraphosphate; dIDP; dITP; 3'-AMP; Oxamate; Xanthosine; (S)-Ureidoglycine; (R)(-)-Allantoin; (S)-Allantoin; 2',3'-Cyclic AMP; N-Formiminoglycine; 5-Phosphoribosylamine; Aminoimidazole ribotide; Adenosine tetraphosphate; Inosine 5'-tetraphosphate; N6-(1,2-Dicarboxyethyl)-AMP; 5'-Phosphoribosylglycinamide; 5-Amino-4-imidazolecarboxyamide; 5'-Phosphoribosyl-N-formylglycinamide; P1,P4-Bis(5'-xanthosyl) tetraphosphate; Guanosine 3'-diphosphate 5'-triphosphate; 2-(Formamido)-N1-(5'-phosphoribosyl)acetamidine; 1-(5'-Phosphoribosyl)-5-amino-4-imidazolecarboxamide; 1-(5'-Phosphoribosyl)-5-formamido-4-imidazolecarboxamide; 1-(5-Phospho-D-ribosyl)-5-amino-4-imidazolecarboxylate; 1-(5'-Phosphoribosyl)-5-amino-4-(N-succinocarboxamide)-imidazole; 5-Aminoimidazole; Deoxyinosine; Urate-3-ribonucleoside; 5-Ureido-4-imidazole carboxylate; 5-Amino-4-imidazole carboxylate; Acetyl adenylate; Guanosine 3'-phosphate; 2',3'-Cyclic GMP; Imidazolone; 2'-Deoxyinosine 5'-phosphate; P1,P3-Bis(5'-adenosyl) triphosphate; 5'-Benzoylphosphoadenosine; 5'-Butyrylphosphoinosine; 5-Hydroxyisourate; 5-Hydroxy-2-oxo-4-ureido-2,5-dihydro-1H-imidazole-5-carboxylate; 5-Carboxyamino-1-(5-phospho-D-ribosyl)imidazole; N6-Succino-2-amino-2'-deoxyadenylate; dZMP; dZDP; dZTP; 8-Hydroxyadenine; 2,8-Dihydroxyadenine

## Modules complete in this genome
* De novo purine biosynthesis, PRPP + glutamine => IMP (M00048)
* Adenine ribonucleotide biosynthesis, IMP => ADP,ATP (M00049)
* Guanine ribonucleotide biosynthesis, IMP => GDP,GTP (M00050)
* Deoxyribonucleotide biosynthesis, ADP/GDP/CDP/UDP => dATP/dGTP/dCTP/dUTP (M00053)
* PRPP biosynthesis, ribose-5P => PRPP (M00005)
* Purine degradation, xanthine => urea (M00546)

## Related pathways
* Pentose phosphate pathway; Arginine biosynthesis; Alanine, aspartate and glutamate metabolism; Glycine, serine and threonine metabolism; Histidine metabolism; Glyoxylate and dicarboxylate metabolism; Thiamine metabolism; Riboflavin metabolism; Folate biosynthesis
